EMBL GEMs Leptospirillum ferriphilum ML 04: Amino Acid Metabolism
Organism: Leptospirillum ferriphilum ML 04
6 reactions and 3 genes.
The model file names no subsystems; reactions are grouped by the subsystem or pathway that their identifiers have in BiGG, VMH, KEGG or MetaCyc, so a group may be only a fragment of its pathway.

1. Citramalate synthase
   Acetyl-CoA + H2O + Pyruvate => CoA + H+ + Citramalate  (cytosol)
   Genes: WP_014961026.1

2. Citramalate dehydratase
   Citramalate <=> H2O + Citraconate  (cytosol)

3. 3-methylmalate hydratase, EC 4.2.1.35
   H2O + Citraconate <=> D-erythro-3-Methylmalate  (cytosol)

4. 3-methylmalate dehydrogenase, EC 1.1.1
   NAD+ + D-erythro-3-Methylmalate => H+ + NADH + 2-methyl-3-oxosuccinate  (cytosol)
   Genes: WP_014962222.1

5. 2-methyl-3-oxosuccinate decarboxylation, EC 4.1.1.3
   H+ + 2-methyl-3-oxosuccinate => 2-Oxobutanoate + CO2  (cytosol)
   Genes: none (spontaneous)

6. Ornithine transacetylase, EC 2.3.1.35
   N2-Acetyl-L-ornithine + L-Glutamate <=> N-Acetyl-L-glutamate + Ornithine  (cytosol)
   Genes: WP_014962046.1